MapMan bin: 26 > 8 > 4
Species: Solanum tuberosum
Database: MapMan bin assignment (Mercator4 v7, UniTato)
Identifier: 26.8.4
Parent bin: External stimuli response > toxic compounds
Child terms with annotated genes: 26 > 8 > 4 > 1 (2); 26 > 8 > 4 > 2 (2)

26 > 8 > 4 > 1 (2):
- Soltu.DM.09G001690
- Soltu.DM.09G001680

26 > 8 > 4 > 2 (2):
Soltu.DM.09G018820, Soltu.DM.04G011490
